Organism: Oryza nivara
Source: OnivaraCyc enzyme list, placed on PMN pathways by enzyme name (computationally predicted pathway/genome database)

Reactions in order:
1. a tRNAglu + L-glutamate + ATP => an L-glutamyl-[tRNAGlu] + diphosphate + AMP (EC 6.1.1.17)
   no enzyme is linked to this step in the database
2. an L-glutamyl-[tRNAGlu] + NADPH + H+ => (S)-4-amino-5-oxopentanoate + NADP+ + a tRNAglu (EC 1.2.1.70)
   enzyme: glutamyl-tRNA reductase, encoded by ONIVA10G16830
3. (S)-4-amino-5-oxopentanoate => 5-aminolevulinate (EC 5.4.3.8)
   enzyme: glutamate-1-semialdehyde aminotransferase, encoded by ONIVA08G24580
4. 2 5-aminolevulinate => H+ + 2 H2O + porphobilinogen (EC 4.2.1.24)
   enzyme: porphobilinogen synthase, encoded by ONIVA06G29240
5. 4 porphobilinogen + H2O => preuroporphyrinogen + 4 ammonium (EC 2.5.1.61)
   enzyme: hydroxymethylbilane synthase, encoded by ONIVA02G05490
6. preuroporphyrinogen => uroporphyrinogen-III + H2O (EC 4.2.1.75)
   enzyme: uroporphyrinogen-III synthase, encoded by ONIVA02G06580

Genes (5): ONIVA10G16830, ONIVA08G24580, ONIVA06G29240, ONIVA02G05490, ONIVA02G06580

This is the pathway tetrapyrrole biosynthesis I (from glutamate)

Identifier: PWY-5188
Pathway class: Tetrapyrrole Biosynthesis
Part of: superpathay of heme b biosynthesis from glutamate
Linked pathways: uroporphyrinogen-III -> heme b biosynthesis II (oxygen-independent) -> siroheme biosynthesis
Evidence in the reference record: experimental

Summary (from the reference record of this pathway):
Tetrapyrroles are compounds whose molecules have four rings of the pyrrole type, generally linked together by single-atom bridges between the alpha positions of the five-membered pyrrole rings. Tetrapyrroles function as a metal-binding cofactor in many important enzymes, proteins and pigments, such as heme, chlorophyll, cobalamine (vitamin B12), siroheme, and cofator F430. The biosynthesis of all of these cofactors start in a similar manner, with the production of the intermediate uroporphyrinogen-III. This intermediate is an important branch point: its methylation directs it toward siroheme, cobalamin or cofactor F430 synthesis, while decarboxylation directs it toward the synthesis of heme and chlorophyll [PMID 14633982]. The tetrapyrrole biosynthetic pathway shown here, which starts with glutamate, is found in plants, many bacteria (including Escherichia coli), and the archaea. The bisynthetic pathway proceed proceed through the important intermediate uroporphyrinogen-III, which is a major branch point that leads to biosynthesis of different tetrapyrrole compounds.
